DUMP biosynthesis in Methanofollis fontis

Class: Pyrimidine metabolism. Proteins placed by automatic annotation (unreviewed entries).

Sub-pathway: dUMP from dCTP
Step 1 of 1: dCTP deaminase (dUMP-forming) (EC 3.5.4.30). Genes: dcd (CUJ86_09005, A0A483CWS6)
  dCTP + 2 H2O = dUMP + NH4(+) + diphosphate [RHEA:19205]
